Nucleotide Salvage Pathway in Haloechinothrix alba DSM 45207
Subsystem of EMBL GEMs Haloechinothrix alba DSM 45207, a genome-scale metabolic model of Haloechinothrix alba DSM 45207. It holds 80 reactions and 66 genes.
The model file names no subsystems; reactions are grouped by the subsystem or pathway that their identifiers have in BiGG, VMH, KEGG or MetaCyc, so a group may be only a fragment of its pathway.

1. Adenosine deaminase, EC 3.5.4.4
   Adenosine + H+ + H2O -> Inosine + Ammonium  (cytosol)
   Genes: WP_089299662.1 or WP_089301204.1

2. Purine-nucleoside phosphorylase (Inosine), EC 2.4.2.15
   Inosine + Phosphate <-> Hypoxanthine + Alpha-D-Ribose 1-phosphate  (cytosol)
   Genes: WP_089300215.1

3. Hypoxanthine dehydrogenase, EC 1.17.1.4
   H2O + Hypoxanthine + NAD+ -> H+ + NADH + Xanthine  (cytosol)
   Genes: WP_089301973.1 or WP_089302031.1 or WP_089302057.1 or WP_089303433.1

4. Purine-nucleoside phosphorylase (Xanthosine), EC 2.4.2.1
   Phosphate + Xanthosine <-> Alpha-D-Ribose 1-phosphate + Xanthine  (cytosol)
   Genes: WP_089300215.1

5. Purine-nucleoside phosphorylase (Adenosine), EC 2.4.2.1
   Adenosine + Phosphate <-> Adenine + Alpha-D-Ribose 1-phosphate  (cytosol)
   Genes: WP_089300215.1

6. Purine-nucleoside phosphorylase (Deoxyadenosine), EC 2.4.2.1
   Deoxyadenosine + Phosphate <-> 2-Deoxy-D-ribose 1-phosphate + Adenine  (cytosol)
   Genes: WP_089300215.1

7. Purine-nucleoside phosphorylase (Deoxyguanosine), EC 2.4.2.4
   Deoxyguanosine + Phosphate <-> 2-Deoxy-D-ribose 1-phosphate + Guanine  (cytosol)
   Genes: WP_089300215.1

8. Purine-nucleoside phosphorylase (Deoxyinosine), EC 2.4.2.4
   Deoxyinosine + Phosphate <-> 2-Deoxy-D-ribose 1-phosphate + Hypoxanthine  (cytosol)
   Genes: WP_089300215.1

9. Thymidine phosphorylase, EC 2.4.2.4
   Phosphate + Thymidine <-> 2-Deoxy-D-ribose 1-phosphate + Thymine  (cytosol)
   Genes: WP_089300203.1

10. Hypoxanthine phosphoribosyltransferase (Hypoxanthine), EC 2.4.2.8
   Hypoxanthine + 5-Phospho-alpha-D-ribose 1-diphosphate -> IMP + Diphosphate  (cytosol)
   Genes: WP_089301872.1

11. Guanine phosphoribosyltransferase, EC 2.4.2.8
   Guanine + 5-Phospho-alpha-D-ribose 1-diphosphate -> GMP + Diphosphate  (cytosol)

12. Guanylate kinase (GMP:ATP), EC 2.7.4.8
   ATP + GMP <-> ADP + GDP  (cytosol)
   Genes: WP_089301117.1

13. Purine-nucleoside phosphorylase (Guanosine), EC 2.4.2.15
   Guanosine + Phosphate <-> Guanine + Alpha-D-Ribose 1-phosphate  (cytosol)
   Genes: WP_089300215.1

14. Xanthine dehydrogenase, EC 1.17.1.4
   H2O + NAD+ + Xanthine -> H+ + NADH + Urate  (cytosol)
   Genes: WP_089301280.1 or WP_089301973.1 or WP_089302031.1 or WP_089302057.1 or WP_089303433.1

15. Adenylate kinase, EC 2.7.4.3
   AMP + ATP <-> 2 ADP  (cytosol)
   Genes: WP_089302345.1

16. Adentylate kinase (GTP), EC 2.7.4.4
   AMP + GTP <-> ADP + GDP  (cytosol)
   Genes: WP_089302345.1

17. Adenylate cyclase, EC 4.6.1.1
   ATP -> CAMP + Diphosphate  (cytosol)
   Genes: WP_089300088.1 or WP_089301381.1 or WP_089301736.1 or (WP_089301074.1 and WP_089302487.1)

18. 3',5'-cyclic-nucleotide phosphodiesterase, EC 3.1.4.53
   CAMP + H2O -> AMP + H+  (cytosol)
   Genes: WP_089300131.1 or WP_089302290.1

19. Adenosine kinase, EC 2.7.1.74
   Adenosine + ATP -> ADP + AMP + H+  (cytosol)
   Genes: WP_089302622.1

20. ADPribose diphosphatase, EC 3.6.1.13
   ADPribose + H2O -> AMP + 2 H+ + Alpha-D-Ribose 5-phosphate  (cytosol)
   Genes: WP_089299866.1 or WP_089300472.1 or WP_089302243.1 or WP_089302676.1 or WP_089302809.1 or WP_089303168.1 or WP_089303529.1

21. Ap4A synthetase, EC 2.7.7
   2 ATP + H+ -> P1,P4-Bis(5'-adenosyl) tetraphosphate + Diphosphate  (cytosol)
   Genes: WP_089299550.1

22. Ap4A hydrolase, EC 3.6.1.41
   P1,P4-Bis(5'-adenosyl) tetraphosphate + H2O -> 2 ADP + 2 H+  (cytosol)
   Genes: WP_089301174.1

23. ATP amine hydrolysis (spontaneous), EC 3.5.4.18
   ATP + H+ + H2O -> ITP + Ammonium  (cytosol)
   Genes: none (spontaneous)

24. Adentylate kinase (ITP)
   AMP + ITP <-> ADP + IDP  (cytosol)
   Genes: WP_089302345.1

25. Nucleoside-triphosphatase (ITP), EC 3.6.1.5
   H2O + ITP -> H+ + IDP + Phosphate  (cytosol)
   Genes: WP_089299696.1

26. Nucleoside triphosphate pyrophosphorylase (itp), EC 3.6.1.8
   H2O + ITP -> H+ + IMP + Diphosphate  (cytosol)
   Genes: WP_089302851.1

27. Cytosine deaminase, EC 3.5.4.1
   Cytosine + H+ + H2O -> Ammonium + Uracil  (cytosol)
   Genes: WP_089300602.1 or WP_089302214.1 or WP_089302735.1

28. Uracil phosphoribosyltransferase, EC 2.4.2.9
   5-Phospho-alpha-D-ribose 1-diphosphate + Uracil -> Diphosphate + UMP  (cytosol)
   Genes: WP_089300210.1 or WP_089301123.1

29. 5'-nucleotidase (UMP), EC 3.1.3.5
   H2O + UMP -> Phosphate + Uridine  (cytosol)
   Genes: WP_089300103.1

30. UMP kinase, EC 2.7.4.4
   ATP + UMP <-> ADP + UDP  (cytosol)
   Genes: WP_089302410.1 or WP_089303178.1

31. Cytidine deaminase, EC 3.5.4.5
   Cytidine + H+ + H2O -> Ammonium + Uridine  (cytosol)
   Genes: WP_089300202.1

32. Cytidylate kinase (CMP), EC 2.7.4.25
   ATP + CMP <-> ADP + CDP  (cytosol)
   Genes: WP_089303178.1

33. Nucleoside-diphosphate kinase (ATP:CDP), EC 2.7.4.6
   ATP + CDP <-> ADP + CTP  (cytosol)
   Genes: WP_089301701.1

34. Nucleoside-triphosphatase (CTP), EC 3.6.1.5
   CTP + H2O -> CDP + H+ + Phosphate  (cytosol)
   Genes: WP_089299696.1

35. Ribonucleoside-diphosphate reductase (CDP), EC 1.17.4.1
   CDP + Reduced thioredoxin -> DCDP + H2O + Oxidized thioredoxin  (cytosol)
   Genes: WP_089299461.1 or WP_089301330.1 or WP_089303051.1

36. Cytidylate kinase (dCMP), EC 2.7.4.25
   ATP + DCMP <-> ADP + DCDP  (cytosol)
   Genes: WP_089303178.1

37. Nucleoside-diphosphate kinase (ATP:dCDP), EC 2.7.4.6
   ATP + DCDP <-> ADP + DCTP  (cytosol)
   Genes: WP_089301701.1

38. DCTP deaminase, EC 3.5.4.13
   DCTP + H+ + H2O -> DUTP + Ammonium  (cytosol)
   Genes: WP_089302121.1

39. DUTP diphosphatase, EC 3.6.1.23
   DUTP + H2O -> DUMP + H+ + Diphosphate  (cytosol)
   Genes: WP_089299774.1 or WP_089301354.1

40. 5'-nucleotidase (dUMP), EC 3.1.3.89
   DUMP + H2O -> Deoxyuridine + Phosphate  (cytosol)
   Genes: WP_089300103.1

41. Deoxyuridine kinase (ATP:Deoxyuridine), EC 2.7.1.21
   ATP + Deoxyuridine -> ADP + DUMP + H+  (cytosol)

42. Thymidylate synthase, EC 2.1.1.45
   DUMP + 5,10-Methylenetetrahydrofolate -> 7,8-Dihydrofolate + DTMP  (cytosol)
   Genes: WP_089300689.1 or WP_089303119.1

43. DTMP kinase, EC 2.7.4.9
   ATP + DTMP <-> ADP + DTDP  (cytosol)
   Genes: WP_089299863.1 or WP_089301890.1

44. Nucleoside-diphosphate kinase (ATP:dTDP), EC 2.7.4.6
   ATP + DTDP <-> ADP + DTTP  (cytosol)
   Genes: WP_089301701.1

45. Nucleoside triphosphate pyrophosphorylase (dttp), EC 3.6.1.19
   DTTP + H2O -> DTMP + H+ + Diphosphate  (cytosol)
   Genes: WP_089299774.1

46. 5'-nucleotidase (dTMP), EC 3.1.3.89
   DTMP + H2O -> Phosphate + Thymidine  (cytosol)
   Genes: WP_089300103.1

47. Thymidine kinase (ATP:thymidine), EC 2.7.1.21
   ATP + Thymidine -> ADP + DTMP + H+  (cytosol)

48. Nucleoside-diphosphate kinase (ATP:dUDP), EC 2.7.4.6
   ATP + DUDP <-> ADP + DUTP  (cytosol)
   Genes: WP_089301701.1

49. Nucleoside triphosphate pyrophosphorylase (dctp), EC 3.6.1.65
   DCTP + H2O -> DCMP + H+ + Diphosphate  (cytosol)
   Genes: WP_089299774.1 or WP_089299866.1 or WP_089302505.1

50. Nucleoside triphosphate pyrophosphorylase (ctp), EC 3.6.1.8
   CTP + H2O -> CMP + H+ + Diphosphate  (cytosol)
   Genes: WP_089299774.1 or WP_089299866.1 or WP_089302505.1

51. Ribonucleoside triphosphate reductase  CTP, EC 1.17.4.2
   CTP + Reduced thioredoxin -> DCTP + H2O + Oxidized thioredoxin  (cytosol)
   Genes: WP_089302253.1

52. Deoxyadenosine deaminase, EC 3.5.4.4
   Deoxyadenosine + H+ + H2O -> Deoxyinosine + Ammonium  (cytosol)
   Genes: WP_089299662.1

53. Diguanylate cyclase
   2 GTP -> 2 Diphosphate + Cyclic diguanosine monophosphate  (cytosol)
   Genes: WP_089299464.1 or WP_089299785.1 or WP_089299854.1 or WP_089300187.1 or WP_089300370.1 or WP_089300497.1 or WP_089302290.1 or WP_089302824.1

54. GTP diphosphohydrolase, EC 3.6.1.5
   GTP + 2 H2O -> GMP + 2 H+ + 2 Phosphate  (cytosol)
   Genes: WP_089301156.1

55. GTP amine hydrolysis (spontaneous)
   GTP + H+ + H2O -> Ammonium + XTP  (cytosol)
   Genes: none (spontaneous)

56. Nucleoside triphosphate pyrophosphorylase (xtp), EC 3.6.1.66
   H2O + XTP -> H+ + Diphosphate + Xanthosine 5'-phosphate  (cytosol)
   Genes: WP_089302851.1

57. Guanylate cyclase, EC 4.6.1.2
   GTP -> 3',5'-Cyclic GMP + Diphosphate  (cytosol)
   Genes: WP_089301381.1

58. 3',5'-cyclic-nucleotide phosphodiesterase, EC 3.1.4.35
   3',5'-Cyclic GMP + H2O -> GMP + H+  (cytosol)
   Genes: WP_089300131.1 or WP_089302290.1

59. Linear diguanylate phosphodiesterase
   H2O + 5-Phosphoguanylyl(3->5)guanosine -> 2 GMP + H+  (cytosol)

60. Nucleoside-diphosphate kinase (ATP:GDP), EC 2.7.4.6
   ATP + GDP <-> ADP + GTP  (cytosol)
   Genes: WP_089301701.1

61. Nucleoside-diphosphate kinase (ATP:UDP), EC 2.7.4.6
   ATP + UDP <-> ADP + UTP  (cytosol)
   Genes: WP_089301701.1

62. Nucleoside triphosphate pyrophosphorylase (utp), EC 3.6.1.8
   H2O + UTP -> H+ + Diphosphate + UMP  (cytosol)
   Genes: WP_089299774.1

63. Ribonucleoside triphosphate reductase  UTP, EC 1.17.4.2
   Reduced thioredoxin + UTP -> DUTP + H2O + Oxidized thioredoxin  (cytosol)
   Genes: WP_089302253.1

64. Nicotinate-nucleotide adenylyltransferase, EC 2.7.7.18
   ATP + H+ + Nicotinate D-ribonucleotide <-> Deamino-NAD+ + Diphosphate  (cytosol)
   Genes: WP_089300278.1 or WP_089301690.1

65. Nucleoside-triphosphatase (GTP), EC 3.6.5.6
   GTP + H2O -> GDP + H+ + Phosphate  (cytosol)
   Genes: WP_089299696.1

66. Nucleoside triphosphate pyrophosphorylase (gtp), EC 3.6.1.8
   GTP + H2O -> GMP + H+ + Diphosphate  (cytosol)
   Genes: WP_089299774.1

67. Nucleoside triphosphate pyrophosphorylase (atp), EC 3.6.1.8
   ATP + H2O -> AMP + H+ + Diphosphate  (cytosol)
   Genes: WP_089299774.1

68. Nucleoside triphosphate tripolyhydrolase
   GTP + H2O -> Guanosine + Inorganic triphosphate  (cytosol)
   Genes: WP_089301785.1

69. Ribonucleoside-diphosphate reductase (ADP), EC 1.17.4.1
   ADP + Reduced thioredoxin -> DADP + H2O + Oxidized thioredoxin  (cytosol)
   Genes: WP_089299461.1 or WP_089301330.1 or WP_089303051.1

70. Deoxyadenylate kinase, EC 2.7.4.3
   ATP + DAMP <-> ADP + DADP  (cytosol)
   Genes: WP_089299453.1

71. Nucleoside-diphosphate kinase (ATP:dADP), EC 2.7.4.6
   ATP + DADP <-> ADP + DATP  (cytosol)
   Genes: WP_089301701.1

72. Nucleoside triphosphate pyrophosphorylase (datp), EC 3.6.1.19
   DATP + H2O -> DAMP + H+ + Diphosphate  (cytosol)
   Genes: WP_089299774.1 or WP_089301884.1

73. Ribonucleoside-diphosphate reductase (GDP), EC 1.17.4.1
   GDP + Reduced thioredoxin -> DGDP + H2O + Oxidized thioredoxin  (cytosol)
   Genes: WP_089299461.1 or WP_089301330.1 or WP_089303051.1

74. Deoxyguanylate kinase (dGMP:ATP), EC 2.7.4.8
   ATP + DGMP <-> ADP + DGDP  (cytosol)
   Genes: WP_089301117.1

75. Nucleoside-diphosphate kinase (ATP:dGDP), EC 2.7.4.6
   ATP + DGDP <-> ADP + DGTP  (cytosol)
   Genes: WP_089301701.1

76. Nucleoside triphosphate pyrophosphorylase (dgtp), EC 3.6.1.19
   DGTP + H2O -> DGMP + H+ + Diphosphate  (cytosol)
   Genes: WP_089299774.1

77. Nucleoside triphosphate tripolyhydrolase, EC 3.1.5.1
   DGTP + H2O -> Deoxyguanosine + Inorganic triphosphate  (cytosol)
   Genes: WP_089301785.1

78. Ribonucleoside-diphosphate reductase (UDP), EC 1.17.4.1
   Reduced thioredoxin + UDP -> DUDP + H2O + Oxidized thioredoxin  (cytosol)
   Genes: WP_089299461.1 or WP_089301330.1 or WP_089303051.1

79. Ribonucleoside triphosphate reductase  ATP, EC 1.17.4.2
   ATP + Reduced thioredoxin -> DATP + H2O + Oxidized thioredoxin  (cytosol)
   Genes: WP_089302253.1

80. Ribonucleoside triphosphate reductase  GTP, EC 1.17.4.2
   GTP + Reduced thioredoxin -> DGTP + H2O + Oxidized thioredoxin  (cytosol)
   Genes: WP_089302253.1

Genes: WP_089299662.1, WP_089301204.1, WP_089302345.1, WP_089300088.1, WP_089301381.1, WP_089301736.1, WP_089301074.1, WP_089302487.1, WP_089302622.1, WP_089299866.1, WP_089300472.1, WP_089302243.1, WP_089302676.1, WP_089302809.1, WP_089303168.1, WP_089303529.1, WP_089301174.1, WP_089299550.1, WP_089300602.1, WP_089302214.1, WP_089302735.1, WP_089300202.1, WP_089303178.1, WP_089299453.1, WP_089302121.1, WP_089301117.1, WP_089299464.1, WP_089299785.1, WP_089299854.1, WP_089300187.1, WP_089300370.1, WP_089300497.1, WP_089302290.1, WP_089302824.1, WP_089299863.1, WP_089301890.1, WP_089299774.1, WP_089301354.1, WP_089301156.1, WP_089301973.1, WP_089302031.1, WP_089302057.1, WP_089303433.1, WP_089301872.1, WP_089301701.1, WP_089300278.1, WP_089301690.1, WP_089300103.1, WP_089299696.1, WP_089302851.1, WP_089302505.1, WP_089301884.1, WP_089301785.1, WP_089300131.1, WP_089300215.1, WP_089299461.1, WP_089301330.1, WP_089303051.1, WP_089302253.1, WP_089300203.1, WP_089300689.1, WP_089303119.1, WP_089302410.1, WP_089300210.1, WP_089301123.1, WP_089301280.1